Transport, Outer Membrane Porin in Halanaerobium salsuginis ATCC 51327
Subsystem of EMBL GEMs Halanaerobium salsuginis ATCC 51327, a genome-scale metabolic model of Halanaerobium salsuginis ATCC 51327. It holds 59 reactions and 2 genes.
The model file names no subsystems; reactions are grouped by the subsystem or pathway that their identifiers have in BiGG, VMH, KEGG or MetaCyc, so a group may be only a fragment of its pathway.

- L-alanine-D-glutamate-meso-2,6-diaminoheptanedioate [extracellular space] <-> L-alanine-D-glutamate-meso-2,6-diaminoheptanedioate [periplasm]. LalaDgluMdap (tripeptide) transport via diffusion (extracellular to periplasm), no gene assigned.
- N-Acetyl-D-glucosamine [extracellular space] <-> N-Acetyl-D-glucosamine [periplasm]. N-Acetyl-D-glucosamine transport via diffusion (extracellular to periplasm), no gene assigned.
- N-Acetylmuramate [extracellular space] -> N-Acetylmuramate [periplasm]. N-acetylmuramate transport via diffusion (extracellular to periplasm), no gene assigned.
- Acetate [extracellular space] <-> Acetate [periplasm]. Acetate transport via diffusion (extracellular to periplasm), encoded by WP_089862089.1.
- Adenine [extracellular space] <-> Adenine [periplasm]. Adenine transport via diffusion (extracellular to periplasm), no gene assigned.
- D-Allose [extracellular space] <-> D-Allose [periplasm]. Allose transport via diffusion (extracellular to periplasm), no gene assigned.
- N-Acetyl-D-glucosamine(anhydrous)N-Acetylmuramic acid [extracellular space] <-> N-Acetyl-D-glucosamine(anhydrous)N-Acetylmuramic acid [periplasm]. GlcNAc-anhMurNAc transport via diffusion (extracellular to periplasm), no gene assigned.
- L-Arginine [extracellular space] <-> L-Arginine [periplasm]. L-arginine transport via diffusion (extracellular to periplasm), no gene assigned.
- L-Aspartate [extracellular space] <-> L-Aspartate [periplasm]. L-aspartate transport via diffusion (extracellular to periplasm), no gene assigned.
- Butyrate (n-C4:0) [extracellular space] <-> Butyrate (n-C4:0) [periplasm]. Butyrate transport via diffusion (extracellular to periplasm), encoded by WP_089862089.1.
- Calcium [extracellular space] <-> Calcium [periplasm]. Calcium (Ca+2) transport via diffusion (extracellular to periplasm) (EC 3.6.3.8), encoded by WP_089862089.1.
- Cadmium [extracellular space] <-> Cadmium [periplasm]. Cadmium (Cd+2) transport via diffusion (extracellular to periplasm), encoded by WP_089862089.1.
- N,N'-diacetylchitobiose [extracellular space] <-> N,N'-diacetylchitobiose [periplasm]. Chitobiose transport via diffusion (extracellular to periplasm), no gene assigned.
- Chloride [extracellular space] <-> Chloride [periplasm]. Chloride (Cl-1) transport via diffusion (extracellular to periplasm), encoded by WP_089862089.1.
- CO2 [extracellular space] <-> CO2 [periplasm]. CO2 transport via diffusion (extracellular to periplasm), encoded by WP_089862089.1.
- Co2+ [extracellular space] <-> Co2+ [periplasm]. Cobalt (Co+2) transport via diffusion (extracellular to periplasm), encoded by WP_089862089.1.
- Cu2+ [extracellular space] <-> Cu2+ [periplasm]. Copper (Cu+2) transport via diffusion (extracellular to periplasm), encoded by WP_089862089.1.
- L-Cysteine [extracellular space] <-> L-Cysteine [periplasm]. L-cysteine transport via diffusion (extracellular to periplasm), no gene assigned.
- D-Alanine [extracellular space] <-> D-Alanine [periplasm]. D-Alanine transport via diffusion (extracellular to periplasm), no gene assigned.
- D Arabinose [extracellular space] <-> D Arabinose [periplasm]. D-arabinose transport via diffusion (extracellular to periplasm), encoded by WP_089861572.1.
- Ethanol [extracellular space] <-> Ethanol [periplasm]. Ethanol transport via diffusion (extracellular to periplasm), encoded by WP_089862089.1.
- Fe2+ [extracellular space] <-> Fe2+ [periplasm]. Iron (II) transport via diffusion (extracellular to periplasm), encoded by WP_089862089.1.
- Fe3+ [extracellular space] <-> Fe3+ [periplasm]. Iron (III) transport via diffusion (extracellular to periplasm), encoded by WP_089862089.1.
- Formate [extracellular space] <-> Formate [periplasm]. Formate transport via diffusion (extracellular to periplasm), encoded by WP_089862089.1.
- D-Glucuronate [extracellular space] <-> D-Glucuronate [periplasm]. D-glucuronat transport via diffusion (extracellular to periplasm), encoded by WP_089862089.1.
- Glycerol [extracellular space] <-> Glycerol [periplasm]. Glycerol transport via diffusion (extracellular to periplasm), encoded by WP_089862089.1.
- H2O [extracellular space] <-> H2O [periplasm]. H2O transport via diffusion (extracellular to periplasm), encoded by WP_089862089.1 (can also be spontaneous).
- Hydrogen sulfide [extracellular space] <-> Hydrogen sulfide [periplasm]. H2s transport via diffusion (extracellular to periplasm), no gene assigned.
- H2 [extracellular space] <-> H2 [periplasm]. Hydrogen transport via diffusion (extracellular to periplasm), encoded by WP_089862089.1.
- H+ [extracellular space] <-> H+ [periplasm]. Proton transport via diffusion (extracellular to periplasm), encoded by WP_089862089.1.
- Hypoxanthine [extracellular space] <-> Hypoxanthine [periplasm]. Hypoxanthine transport via diffusion (extracellular to periplasm), encoded by WP_089862089.1.
- L-Isoleucine [extracellular space] <-> L-Isoleucine [periplasm]. L-isoleucine transport via diffusion (extracellular to periplasm), encoded by WP_089862089.1.
- Isethionic acid [extracellular space] <-> Isethionic acid [periplasm]. Isethionate transport via diffusion (extracellular to periplasm), encoded by WP_089862089.1.
- Potassium [extracellular space] <-> Potassium [periplasm]. Potassium transport via diffusion (extracellular to periplasm), encoded by WP_089862089.1.
- L-Leucine [extracellular space] <-> L-Leucine [periplasm]. L-leucine transport via diffusion (extracellular to periplasm), encoded by WP_089862089.1.
- L-Lysine [extracellular space] <-> L-Lysine [periplasm]. L-lysine transport via diffusion (extracellular to periplasm), encoded by WP_089862089.1.
- L-Malate [extracellular space] <-> L-Malate [periplasm]. Malate transport via diffusion (extracellular to periplasm), no gene assigned.
- Melibiose [extracellular space] <-> Melibiose [periplasm]. Melibiose transport via diffusion (extracellular to periplasm), no gene assigned.
- Methanol [extracellular space] <-> Methanol [periplasm]. Methanol transport via diffusion (extracellular to periplasm), encoded by WP_089862089.1.
- Magnesium [extracellular space] <-> Magnesium [periplasm]. Magnesium (Mg+2) transport via diffusion (extracellular to periplasm), encoded by WP_089862089.1.
- Mn2+ [extracellular space] <-> Mn2+ [periplasm]. Manganese (Mn+2) transport via diffusion (extracellular to periplasm), encoded by WP_089862089.1.
- Sodium [extracellular space] <-> Sodium [periplasm]. Sodium transport via diffusion (extracellular to periplasm), encoded by WP_089862089.1.
- Ammonium [extracellular space] <-> Ammonium [periplasm]. Ammonia transport via diffusion (extracellular to periplasm), encoded by WP_089862089.1 (can also be spontaneous).
- Nitrite [extracellular space] <-> Nitrite [periplasm]. Nitrite transport via diffusion (extracellular to periplasm), encoded by WP_089862089.1.
- Nitrate [extracellular space] <-> Nitrate [periplasm]. Nitrate transport via diffusion (extracellular to periplasm), encoded by WP_089862089.1.
- Phosphate [extracellular space] <-> Phosphate [periplasm]. Phosphate transport via diffusion (extracellular to periplasm), encoded by WP_089862089.1.
- Propionate (n-C3:0) [extracellular space] <-> Propionate (n-C3:0) [periplasm]. Propionate transport via diffusion, encoded by WP_089862089.1.
- Putrescine [extracellular space] <-> Putrescine [periplasm]. Putrescine transport via diffusion (extracellular to periplasm), no gene assigned.
- Pyruvate [extracellular space] <-> Pyruvate [periplasm]. Pyruvate transport via diffusion (extracellular to periplasm), encoded by WP_089862089.1.
- Raffinose [extracellular space] <-> Raffinose [periplasm]. Raffinose transport transport via diffusion extracellular to periplasm, encoded by WP_089861572.1.
- D-Ribose [extracellular space] <-> D-Ribose [periplasm]. Ribose transport via diffusion (extracellular to periplasm), no gene assigned.
- Sulfite [extracellular space] <-> Sulfite [periplasm]. Sulfite transport via diffusion (extracellular to periplasm), encoded by WP_089862089.1.
- Sulfate [extracellular space] <-> Sulfate [periplasm]. Sulfate transport via diffusion (extracellular to periplasm), encoded by WP_089862089.1.
- Taurine [extracellular space] <-> Taurine [periplasm]. Taurine transport via diffusion (extracellular to periplasm), encoded by WP_089862089.1.
- Thiosulfate [extracellular space] <-> Thiosulfate [periplasm]. Thiosulfate transport via diffusion (extracellular to periplasm), encoded by WP_089862089.1.
- L-Valine [extracellular space] <-> L-Valine [periplasm]. L-valine transport via diffusion (extracellular to periplasm), encoded by WP_089862089.1.
- D-Xylose [extracellular space] <-> D-Xylose [periplasm]. D-xylose transport via diffusion (extracellular to periplasm), no gene assigned.
- L-Xylulose [extracellular space] <-> L-Xylulose [periplasm]. L-xylulose transport via diffusion (extracellular to periplasm), no gene assigned.
- Zinc [extracellular space] <-> Zinc [periplasm]. Zinc (Zn+2) transport via diffusion (extracellular to periplasm), encoded by WP_089862089.1.